Organism: Sphingopyxis flava. Proteins placed by automatic annotation (unreviewed entries).

Member: L-erythrulose-1-phosphate isomerase (EC 5.3.1.33). Genes: tpiA (SAMN06295937_1006114, A0A1T5BDG9)
  L-erythrulose 1-phosphate = D-erythrulose 4-phosphate [RHEA:49588]

Pathway: erythritol degradation (carbohydrate metabolism) in Sphingopyxis flava.
